# Terpenoid backbone biosynthesis - Aurantiacibacter gangjinensis
KEGG pathway egn00900
Organism: Aurantiacibacter gangjinensis (Prokaryotes > Bacteria > Alphaproteobacteria > Aurantiacibacter)
The steps and any description are KEGG's general ones. This genome's genes are matched to them by orthology.
Class: Metabolism > Metabolism of terpenoids and polyketides

Terpenoids, also known as isoprenoids, are a large class of natural products consisting of isoprene (C5) units. There are two biosynthetic pathways, the mevalonate pathway and the non-mevalonate pathway or the MEP/DOXP pathway, for the terpenoid building blocks: isopentenyl diphosphate (IPP) and dimethylallyl diphosphate (DMAPP). The action of prenyltransferases then generates higher-order building blocks: geranyl diphosphate (GPP), farsenyl diphosphate (FPP), and geranylgeranyl diphosphate (GGPP), which are the precursors of monoterpenoids (C10), sesquiterpenoids (C15), and diterpenoids (C20), respectively. Condensation of these building blocks gives rise to the precursors of sterols (C30) and carotenoids (C40). The MEP/DOXP pathway is absent in higher animals and fungi, but in green plants the MEP/DOXP and mevalonate pathways co-exist in separate cellular compartments. The MEP/DOXP pathway, operating in the plastids, is responsible for the formation of essential oil monoterpenes and linalyl acetate, some sesquiterpenes, diterpenes, and carotenoids and phytol. The mevalonate pathway, operating in the cytosol, gives rise to triterpenes, sterols, and most sesquiterpenes.

## C5 isoprenoid biosynthesis, non-mevalonate pathway (module M00096, partly present)
Step 1: D-Glyceraldehyde 3-phosphate + Pyruvate <=> 1-Deoxy-D-xylulose 5-phosphate. Pyruvate + D-Glyceraldehyde 3-phosphate <=> 1-Deoxy-D-xylulose 5-phosphate + CO2 (R05636, EC 2.2.1.7). Catalysed by 1-deoxy-D-xylulose-5-phosphate synthase: BMF35_a0558.
Step 2: 1-Deoxy-D-xylulose 5-phosphate => 2-C-Methyl-D-erythritol 4-phosphate. 2-C-Methyl-D-erythritol 4-phosphate + NADP+ <=> 1-Deoxy-D-xylulose 5-phosphate + NADPH + H+ (R05688, EC 1.1.1.267). Catalysed by 1-deoxy-D-xylulose-5-phosphate reductoisomerase: BMF35_a2184.
Step 3: 2-C-Methyl-D-erythritol 4-phosphate => 4-(Cytidine 5'-diphospho)-2-C-methyl-D-erythritol. 2-C-Methyl-D-erythritol 4-phosphate + CTP <=> 4-(Cytidine 5'-diphospho)-2-C-methyl-D-erythritol + Diphosphate (R05633, EC 2.7.7.60). Catalysed by 2-C-methyl-D-erythritol 4-phosphate cytidylyltransferase / 2-C-methyl-D-erythritol 2,4-cyclodiphosphate synthase: BMF35_a1867.
Step 4: 4-(Cytidine 5'-diphospho)-2-C-methyl-D-erythritol => 2-Phospho-4-(cytidine 5'-diphospho)-2-C-methyl-D-erythritol. 4-(Cytidine 5'-diphospho)-2-C-methyl-D-erythritol + ATP <=> 2-Phospho-4-(cytidine 5'-diphospho)-2-C-methyl-D-erythritol + ADP (R05634, EC 2.7.1.148). Catalysed by 4-diphosphocytidyl-2-C-methyl-D-erythritol kinase: BMF35_a2058.
Step 5: 2-Phospho-4-(cytidine 5'-diphospho)-2-C-methyl-D-erythritol => 2-C-Methyl-D-erythritol 2,4-cyclodiphosphate. 2-Phospho-4-(cytidine 5'-diphospho)-2-C-methyl-D-erythritol <=> 2-C-Methyl-D-erythritol 2,4-cyclodiphosphate + CMP (R05637, EC 4.6.1.12). Catalysed by 2-C-methyl-D-erythritol 4-phosphate cytidylyltransferase / 2-C-methyl-D-erythritol 2,4-cyclodiphosphate synthase: BMF35_a1867.
Step 6: 2-C-Methyl-D-erythritol 2,4-cyclodiphosphate => 1-Hydroxy-2-methyl-2-butenyl 4-diphosphate. 2-C-Methyl-D-erythritol 2,4-cyclodiphosphate + 2 Reduced ferredoxin <=> 1-Hydroxy-2-methyl-2-butenyl 4-diphosphate + H2O + 2 Oxidized ferredoxin (R08689, EC 1.17.7.1). Catalysed by (E)-4-hydroxy-3-methylbut-2-enyl-diphosphate synthase: BMF35_b0045. Alternatively: 1-Hydroxy-2-methyl-2-butenyl 4-diphosphate + H2O + Oxidized flavodoxin <=> 2-C-Methyl-D-erythritol 2,4-cyclodiphosphate + Reduced flavodoxin (R10859, EC 1.17.7.3). Catalysed by (E)-4-hydroxy-3-methylbut-2-enyl-diphosphate synthase: BMF35_b0045.
Step 7: 1-Hydroxy-2-methyl-2-butenyl 4-diphosphate => Isopentenyl diphosphate. 1-Hydroxy-2-methyl-2-butenyl 4-diphosphate + 2 Reduced ferredoxin + 2 H+ <=> Isopentenyl diphosphate + 2 Oxidized ferredoxin + H2O (R05884, EC 1.17.7.4). Catalysed by 4-hydroxy-3-methylbut-2-en-1-yl diphosphate reductase: BMF35_a0231.
Step 8: Isopentenyl diphosphate <=> Dimethylallyl diphosphate. Reaction R01123. No gene is listed for this step.

## C10-C20 isoprenoid biosynthesis, bacteria (module M00364, partly present)
Step 1: Dimethylallyl diphosphate + Isopentenyl diphosphate => Geranyl diphosphate. Dimethylallyl diphosphate + Isopentenyl diphosphate <=> Diphosphate + Geranyl diphosphate (R01658, EC 2.5.1.1). Catalysed by farnesyl diphosphate synthase: BMF35_a1810.
Step 2: Geranyl diphosphate + Isopentenyl diphosphate => trans,trans-Farnesyl diphosphate. Geranyl diphosphate + Isopentenyl diphosphate <=> Diphosphate + trans,trans-Farnesyl diphosphate (R02003, EC 2.5.1.10). Catalysed by farnesyl diphosphate synthase: BMF35_a1810.
Step 3: trans,trans-Farnesyl diphosphate + Isopentenyl diphosphate => Geranylgeranyl diphosphate. Reaction R02061. No gene is listed for this step.

## Further reactions
Acetyl-CoA <=> Acetoacetyl-CoA. 2 Acetyl-CoA <=> CoA + Acetoacetyl-CoA (R00238, EC 2.3.1.9). Catalysed by acetyl-CoA C-acetyltransferase: BMF35_a2016.
1-Hydroxy-2-methyl-2-butenyl 4-diphosphate => Dimethylallyl diphosphate. Dimethylallyl diphosphate + 2 Oxidized ferredoxin + H2O <=> 1-Hydroxy-2-methyl-2-butenyl 4-diphosphate + 2 Reduced ferredoxin + 2 H+ (R08210, EC 1.17.7.4). Catalysed by 4-hydroxy-3-methylbut-2-en-1-yl diphosphate reductase: BMF35_a0231.
trans,trans-Farnesyl diphosphate => di-trans,poly-cis-Undecaprenyl diphosphate. trans,trans-Farnesyl diphosphate + 8 Isopentenyl diphosphate <=> di-trans,poly-cis-Undecaprenyl diphosphate + 8 Diphosphate (R06447, EC 2.5.1.31). Catalysed by undecaprenyl diphosphate synthase: BMF35_a2186.
trans,trans-Farnesyl diphosphate => all-trans-Octaprenyl diphosphate. trans,trans-Farnesyl diphosphate + 5 Isopentenyl diphosphate <=> all-trans-Octaprenyl diphosphate + 5 Diphosphate (R09248, EC 2.5.1.90). Catalysed by octaprenyl-diphosphate synthase: BMF35_a2223.
